Ascorbate and aldarate metabolism - Candida tropicalis
KEGG pathway ctp00053
Organism: Candida tropicalis (Eukaryotes > Fungi > Ascomycetes > Pichiomycetes)
Projected from a reference pathway through KEGG orthologs, so not all of it need apply to this organism.
Class: Metabolism > Carbohydrate metabolism

[Reactions]
D-Glucuronate <=> L-Gulonate. L-Gulonate + NADP+ <=> D-Glucuronate + NADPH + H+ (R01481, EC 1.1.1.2). Catalysed by alcohol dehydrogenase (NADP+): CTRG_02797.
myo-Inositol => D-Glucuronate. myo-Inositol + Oxygen <=> D-Glucuronate + H2O (R01184, EC 1.13.99.1). Catalysed by inositol oxygenase: CTRG_05457.
D-Glucuronolactone <=> D-Glucarate. D-Glucuronolactone + NAD+ + 2 H2O <=> D-Glucarate + NADH + H+ (R02957, EC 1.2.1.3). Catalysed by aldehyde dehydrogenase (NAD+): CTRG_01342, CTRG_04471, CTRG_05010, CTRG_01335, CTRG_01331, CTRG_00532.
2,5-Dioxopentanoate <=> 2-Oxoglutarate. 2,5-Dioxopentanoate + NADP+ + H2O <=> 2-Oxoglutarate + NADPH + H+ (R00264, EC 1.2.1.3). Catalysed by aldehyde dehydrogenase (NAD+): CTRG_01342, CTRG_04471, CTRG_05010, CTRG_01335, CTRG_01331, CTRG_00532.
D-Arabinose <=> D-Arabinono-1,4-lactone. D-Arabinose + NAD+ <=> D-Arabinono-1,4-lactone + NADH + H+ (R01574, EC 1.1.1.117). Catalysed by D-arabinose 1-dehydrogenase: CTRG_01812.
D-Arabinono-1,4-lactone => Dehydro-D-arabinono-1,4-lactone. D-Arabinono-1,4-lactone + Oxygen <=> Dehydro-D-arabinono-1,4-lactone + Hydrogen peroxide (R02715, EC 1.1.3.37). Catalysed by D-arabinono-1,4-lactone oxidase: CTRG_05879.
D-Arabinose <=> D-Arabinono-1,4-lactone. D-Arabinose + NADP+ <=> D-Arabinono-1,4-lactone + NADPH + H+ (R01575, EC 1.1.1.117). Catalysed by D-arabinose 1-dehydrogenase: CTRG_01812.
